Organism: Flavimobilis marinus. Proteins placed by automatic annotation (unreviewed entries).

Sub-pathway: UDP-N-acetyl-alpha-D-glucosamine from N-acetyl-alpha-D-glucosamine 1-phosphate
Step 1 of 1: UDP-N-acetylglucosamine diphosphorylase (EC 2.7.7.23); glucosamine-1-phosphate N-acetyltransferase (EC 2.3.1.157). Genes: glmU (SAMN04488035_2687, A0A1I2I554)
  N-acetyl-alpha-D-glucosamine 1-phosphate + UTP + H(+) = UDP-N-acetyl-alpha-D-glucosamine + diphosphate [RHEA:13509]
  alpha-D-glucosamine 1-phosphate + acetyl-CoA = N-acetyl-alpha-D-glucosamine 1-phosphate + CoA + H(+) [RHEA:13725]

Pathway: UDP-N-acetyl-alpha-D-glucosamine biosynthesis (nucleotide-sugar biosynthesis) in Flavimobilis marinus.
